Organism: Sphingobacterium yanglingense. Proteins placed by automatic annotation (unreviewed entries).

Sub-pathway: 2-hydroxy-3-oxobutyl phosphate from D-ribulose 5-phosphate
Step 1 of 1: 3,4-dihydroxy-2-butanone-4-phosphate synthase (EC 4.1.99.12); GTP cyclohydrolase II (EC 3.5.4.25). Genes: ribBA (CLV99_3005, A0A4R6WEK1)
  D-ribulose 5-phosphate = (2S)-2-hydroxy-3-oxobutyl phosphate + formate + H(+) [RHEA:18457]
  GTP + 4 H2O = 2,5-diamino-6-hydroxy-4-(5-phosphoribosylamino)-pyrimidine + formate + 2 phosphate + 3 H(+) [RHEA:23704]

Sub-pathway: 5-amino-6-(D-ribitylamino)uracil from GTP
Step 2 of 4: diaminohydroxyphosphoribosylaminopyrimidine deaminase (EC 3.5.4.26); 5-amino-6-(5-phosphoribosylamino)uracil reductase (EC 1.1.1.193). Genes: CLV99_4286 (A0A4R6W526)
  2,5-diamino-6-hydroxy-4-(5-phosphoribosylamino)-pyrimidine + H2O + H(+) = 5-amino-6-(5-phospho-D-ribosylamino)uracil + NH4(+) [RHEA:21868]
  5-amino-6-(5-phospho-D-ribitylamino)uracil + NADP(+) = 5-amino-6-(5-phospho-D-ribosylamino)uracil + NADPH + H(+) [RHEA:17845]

Sub-pathway: riboflavin from 2-hydroxy-3-oxobutyl phosphate and 5-amino-6-(D-ribitylamino)uracil
Step 1 of 2: 6,7-dimethyl-8-ribityllumazine synthase (EC 2.5.1.78). Genes: ribH (CLV99_3587, A0A4R6WDK2)
  (2S)-2-hydroxy-3-oxobutyl phosphate + 5-amino-6-(D-ribitylamino)uracil = 6,7-dimethyl-8-(1-D-ribityl)lumazine + phosphate + 2 H2O + H(+) [RHEA:26152]

Pathway: riboflavin biosynthesis (cofactor biosynthesis) in Sphingobacterium yanglingense.
